Glycine biosynthesis in Algibacter luteus

Class: Amino-acid biosynthesis. Proteins placed by automatic annotation (unreviewed entries).

Sub-pathway: glycine from L-serine
Step 1 of 1: glycine hydroxymethyltransferase (EC 2.1.2.1). Genes: glyA (SAMN05216261_2022, A0A1M6EKK6)
  (6R)-5,10-methylene-5,6,7,8-tetrahydrofolate + glycine + H2O = (6S)-5,6,7,8-tetrahydrofolate + L-serine [RHEA:15481]
